Carbohydrate metabolism > sucrose metabolism > degradation > hexokinase
Spirodela polyrhiza, MapMan bin assignment (PLAZA 5.0)

Identifier: 3.1.4.3
Parent bin: Carbohydrate metabolism > sucrose metabolism > degradation

Genes assigned to this bin (3):
- Spipo6G0009800
- Spipo2G0121500
- Spipo16G0021200
